7-cyano-7-deazaguanine biosynthesis in Cohaesibacter gelatinilyticus

Class: Purine metabolism. Proteins placed by automatic annotation (unreviewed entries).

Member: 6-carboxytetrahydropterin synthase (EC 4.1.2.50). Genes: SAMN06265368_0045 (A0A285N6U7)
  7,8-dihydroneopterin 3'-triphosphate + H2O = 6-carboxy-5,6,7,8-tetrahydropterin + triphosphate + acetaldehyde + 2 H(+) [RHEA:27966]
Member: 7-carboxy-7-deazaguanine synthase (EC 4.3.99.3). Genes: queE (SAMN06265368_0044, A0A285N6P1)
  6-carboxy-5,6,7,8-tetrahydropterin + H(+) = 7-carboxy-7-carbaguanine + NH4(+) [RHEA:27974]
Member: 7-cyano-7-deazaguanine synthase (EC 6.3.4.20). Genes: queC (SAMN06265368_0046, A0A285N8B4)
  7-carboxy-7-carbaguanine + NH4(+) + 2 ATP = 7-cyano-7-carbaguanine + 2 AMP + 2 diphosphate + 2 H(+) [RHEA:27982]
